L-histidine biosynthesis in Paenibacillus uliginis N3/975

Class: Amino-acid biosynthesis. Proteins placed by automatic annotation (unreviewed entries).

Sub-pathway: L-histidine from 5-phospho-alpha-D-ribose 1-diphosphate
Step 1 of 9: ATP phosphoribosyltransferase (EC 2.4.2.17). Genes: hisG (SAMN05661091_5866, A0A1X7HT94)
  1-(5-phospho-beta-D-ribosyl)-ATP + diphosphate = 5-phospho-alpha-D-ribose 1-diphosphate + ATP [RHEA:18473]
Step 3 of 9: phosphoribosyl-AMP cyclohydrolase (EC 3.5.4.19); phosphoribosyl-ATP diphosphatase (EC 3.6.1.31). Genes: hisI (SAMN05661091_5860, A0A1X7HU09)
  1-(5-phospho-beta-D-ribosyl)-5'-AMP + H2O = 1-(5-phospho-beta-D-ribosyl)-5-[(5-phospho-beta-D-ribosylamino)methylideneamino]imidazole-4-carboxamide [RHEA:20049]
  1-(5-phospho-beta-D-ribosyl)-ATP + H2O = 1-(5-phospho-beta-D-ribosyl)-5'-AMP + diphosphate + H(+) [RHEA:22828]
Step 4 of 9: 1-(5-phosphoribosyl)-5-[(5-phosphoribosylamino)methylideneamino]imidazole-4-carboxamide isomerase (EC 5.3.1.16). Genes: hisA (SAMN05661091_5862, A0A1X7HT58)
  1-(5-phospho-beta-D-ribosyl)-5-[(5-phospho-beta-D-ribosylamino)methylideneamino]imidazole-4-carboxamide = 5-[(5-phospho-1-deoxy-D-ribulos-1-ylimino)methylamino]-1-(5-phospho-beta-D-ribosyl)imidazole-4-carboxamide [RHEA:15469]
Step 5 of 9: imidazole glycerol-phosphate synthase (EC 4.3.2.10). Genes: hisF (SAMN05661091_5861, A0A1X7HUU7)
  5-[(5-phospho-1-deoxy-D-ribulos-1-ylimino)methylamino]-1-(5-phospho-beta-D-ribosyl)imidazole-4-carboxamide + L-glutamine = D-erythro-1-(imidazol-4-yl)glycerol 3-phosphate + 5-amino-1-(5-phospho-beta-D-ribosyl)imidazole-4-carboxamide + L-glutamate + H(+) [RHEA:24793]
Step 5 of 9: imidazole glycerol-phosphate synthase (EC 4.3.2.10); glutaminase (EC 3.5.1.2). Genes: hisH (SAMN05661091_5863, A0A1X7HUB8)
  5-[(5-phospho-1-deoxy-D-ribulos-1-ylimino)methylamino]-1-(5-phospho-beta-D-ribosyl)imidazole-4-carboxamide + L-glutamine = D-erythro-1-(imidazol-4-yl)glycerol 3-phosphate + 5-amino-1-(5-phospho-beta-D-ribosyl)imidazole-4-carboxamide + L-glutamate + H(+) [RHEA:24793]
  L-glutamine + H2O = L-glutamate + NH4(+) [RHEA:15889]
Step 6 of 9: imidazoleglycerol-phosphate dehydratase (EC 4.2.1.19). Genes: hisB (SAMN05661091_5864, A0A1X7HT59)
  D-erythro-1-(imidazol-4-yl)glycerol 3-phosphate = 3-(imidazol-4-yl)-2-oxopropyl phosphate + H2O [RHEA:11040]
Step 7 of 9: histidinol-phosphate transaminase (EC 2.6.1.9). Genes: hisC (SAMN05661091_3716, A0A1X7HIL8)
  L-histidinol phosphate + 2-oxoglutarate = 3-(imidazol-4-yl)-2-oxopropyl phosphate + L-glutamate [RHEA:23744]
Step 8 of 9: histidinol-phosphatase (EC 3.1.3.15). Genes: SAMN05661091_0819 (A0A1X7GM95), SAMN05661091_5859 (A0A1X7HTF4)
  L-histidinol phosphate + H2O = L-histidinol + phosphate [RHEA:14465]
Step 9 of 9: histidinol dehydrogenase (EC 1.1.1.23). Genes: hisD (SAMN05661091_5865, A0A1X7HTM5)
  L-histidinol + 2 NAD(+) + H2O = L-histidine + 2 NADH + 3 H(+) [RHEA:20641]

Not placed at a step:
Other members. Genes: hisZ (SAMN05661091_5867, A0A1X7HV71)
